Pathway: Aminobenzoate degradation - Thermotoga neapolitana
KEGG pathway tna00627
Organism: Thermotoga neapolitana (Prokaryotes > Bacteria > Thermotogota > Thermotoga)
Projected from a reference pathway through KEGG orthologs, so not all of it need apply to this organism.
Class: Metabolism > Xenobiotics biodegradation and metabolism

Reactions
  Benzoyl phosphate => Benzoate. Benzoyl phosphate + H2O <=> Benzoate + Orthophosphate (R01421, EC 3.6.1.7). Catalysed by acylphosphatase: CTN_1147.
  Benzamide => Benzoate. Benzamide + H2O <=> Benzoate + Ammonia (R05590, EC 3.5.1.4). Catalysed by amidase: CTN_0570.
